MapMan bin: Protein translocation > endoplasmic reticulum > GET post-translational insertion system > GET4-GET5 scaffold subcomplex > component SGT2
Species: Brassica oleracea
Database: MapMan bin assignment (PLAZA 5.0)
Identifier: 23.3.2.3.2
Parent bin: Protein translocation > endoplasmic reticulum > GET post-translational insertion system > GET4-GET5 scaffold subcomplex

Genes assigned to this bin (1):
- BolSC33t60638H
